Dimethylallyl diphosphate biosynthesis in Pengzhenrongella sicca

Class: Isoprenoid biosynthesis. Proteins placed by automatic annotation (unreviewed entries).

Sub-pathway: dimethylallyl diphosphate from (2E)-4-hydroxy-3-methylbutenyl diphosphate
Step 1 of 1: 4-hydroxy-3-methylbut-2-enyl diphosphate reductase (EC 1.17.7.4). Genes: ispH (J4E96_16155, A0A8A4ZE68)
  isopentenyl diphosphate + 2 oxidized [2Fe-2S]-[ferredoxin] + H2O = (2E)-4-hydroxy-3-methylbut-2-enyl diphosphate + 2 reduced [2Fe-2S]-[ferredoxin] + 2 H(+) [RHEA:24488]
  dimethylallyl diphosphate + 2 oxidized [2Fe-2S]-[ferredoxin] + H2O = (2E)-4-hydroxy-3-methylbut-2-enyl diphosphate + 2 reduced [2Fe-2S]-[ferredoxin] + 2 H(+) [RHEA:24825]
